Pathway: Sphingolipid metabolism - Jeotgalibaca porci
KEGG pathway jpo00600
Organism: Jeotgalibaca porci (Prokaryotes > Bacteria > Bacilli > Jeotgalibaca)
The steps and any description are KEGG's general ones. This genome's genes are matched to them by orthology.
Class: Metabolism > Lipid metabolism

Reactions
- Digalactosylceramide => Galactosylceramide. Digalactosylceramide + H2O <=> Galactosylceramide + D-Galactose (R04019, EC 3.2.1.22). Catalysed by alpha-galactosidase: G7058_04285, G7058_09460.
- alpha-D-Galactosyl-(1->4)-beta-D-galactosyl-(1->4)-beta-D-glucosyl-(1<->1)-ceramide => Lactosylceramide. alpha-D-Galactosyl-(1->4)-beta-D-galactosyl-(1->4)-beta-D-glucosyl-(1<->1)-ceramide + H2O <=> D-Galactose + Lactosylceramide (R03618, EC 3.2.1.22). Catalysed by alpha-galactosidase: G7058_04285, G7058_09460.
